Metabolic network rhea_METTH of Methanothermobacter thermautotrophicus (strain ATCC 29096 / DSM 1053 / JCM 10044 / NBRC 100330 / Delta H) (Methanobacterium thermoautotrophicum): one group of reactions.

- 4-hydroxy-tetrahydrodipicolinate synthase: (2S,4S)-4-hydroxy-2,3,4,5-tetrahydrodipicolinate + H(+) + H2O <=> pyruvate + L-aspartate 4-semialdehyde [generic compartment 1]. Genes: dapA
- argininosuccinate lyase: H(+) + fumarate + L-arginine <=> Argininosuccinic acid [generic compartment 1]. Genes: argH
- 7-carboxy-7-deazaguanine synthase: H(+) + 6-carboxy-5,6,7,8-tetrahydropterin <=> NH4(+) + 7-carboxy-7-carbaguanine [generic compartment 1]. Genes: MTH_RS05850
- imidazole glycerol-phosphate synthase: 5-amino-1-(5-phospho-beta-D-ribosyl)imidazole-4-carboxamide + D-erythro-1-(imidazol-4-yl)glycerol 3-phosphate + H(+) + L-glutamate <=> 5-[(5-phospho-1-deoxy-D-ribulos-1-ylimino)methylamino]-1-(5-phospho-beta-D-ribosyl)imidazole-4-carboxamide + L-glutamine [generic compartment 1]. Genes: hisH or hisF
- adenylosuccinate lyase: 5-amino-1-(5-phospho-beta-D-ribosyl)imidazole-4-carboxamide + fumarate <=> (2S)-2-[5-amino-1-(5-phospho-beta-D-ribosyl)imidazole-4-carboxamido]succinate [generic compartment 1]. Genes: purB
- adenylosuccinate lyase: N6-(1,2-Dicarboxyethyl)-AMP <=> AMP + 4 H(+) + fumarate [generic compartment 1]. Genes: purB
- pyridoxal 5'-phosphate synthase (glutamine hydrolyzing): aldehydo-D-ribose 5-phosphate + D-glyceraldehyde 3-phosphate + L-glutamine <=> pyridoxal 5'-phosphate + H(+) + L-glutamate + phosphate + 3 H2O [generic compartment 1]. Genes: pdxT or pdxS
- 7,8-didemethyl-8-hydroxy-5-deazariboflavin synthase: 5'-deoxyadenosine + 7,8-didemethyl-8-hydroxy-5-deazariboflavin + H(+) + NH4(+) + L-methionine <=> S-adenosyl-L-methionine + 5-amino-5-(4-hydroxybenzyl)-6-(D-ribitylimino)-5,6-dihydrouracil [generic compartment 1]. Genes: cofG

Group: Lyases: carbon-nitrogen lyases (EC 4.3)
